A KEGG organism pathway
Organism: Penicillium oxalicum (Eukaryotes > Fungi > Ascomycetes > Eurotiomycetes)
The steps and any description are KEGG's general ones. This genome's genes are matched to them by orthology.
Only part of this genome's gene assignments is listed here.

Reaction sequence 1
1. sn-Glycerol 3-phosphate => 1-Acyl-sn-glycerol 3-phosphate. sn-Glycerol 3-phosphate + Acyl-CoA <=> 1-Acyl-sn-glycerol 3-phosphate + CoA (R00851, EC 2.3.1.15). Catalysed by glycerol-3-phosphate O-acyltransferase / dihydroxyacetone phosphate acyltransferase: POX_a01492, POX_c03684.
2. 1-Acyl-sn-glycerol 3-phosphate => Phosphatidate. Phosphatidate + CoA <=> 1-Acyl-sn-glycerol 3-phosphate + Acyl-CoA (R02241, EC 2.3.1.51). Catalysed by lysophosphatidate acyltransferase: POX_f08300; lysophospholipid acyltransferase: POX_c04499; TAG lipase / steryl ester hydrolase / phospholipase A2 / LPA acyltransferase: POX_b02375; 1-acylglycerol-3-phosphate O-acyltransferase: POX_d06107.
3. Phosphatidate => 1,2-Diacyl-sn-glycerol. Phosphatidate + H2O <=> 1,2-Diacyl-sn-glycerol + Orthophosphate (R02239, EC 3.1.3.4). Catalysed by phosphatidate phosphatase LPIN: POX_c03796; diacylglycerol diphosphate phosphatase / phosphatidate phosphatase: POX_b02438, POX_e07293.
4. 1,2-Diacyl-sn-glycerol => Triacylglycerol. Triacylglycerol + CoA <=> 1,2-Diacyl-sn-glycerol + Acyl-CoA (R02251, EC 2.3.1.20). Catalysed by diacylglycerol O-acyltransferase 1: POX_f08263.

Reaction sequence 2
1. Triacylglycerol => 1,2-Diacyl-sn-glycerol. Triacylglycerol + H2O <=> 1,2-Diacyl-sn-glycerol + Fatty acid (R02250, EC 3.1.1.3). Catalysed by triacylglycerol lipase: POX_b02052; TAG lipase / steryl ester hydrolase / phospholipase A2 / LPA acyltransferase: POX_b02375; TAG lipase / lysophosphatidylethanolamine acyltransferase: POX_d05974; lipase ATG15: POX_f08315.
2. 1,2-Diacyl-sn-glycerol => 1-Acylglycerol. 1,2-Diacyl-sn-glycerol + H2O <=> 1-Acylglycerol + Fatty acid (R02687, EC 3.1.1.3). Catalysed by triacylglycerol lipase: POX_b02052; TAG lipase / steryl ester hydrolase / phospholipase A2 / LPA acyltransferase: POX_b02375; TAG lipase / lysophosphatidylethanolamine acyltransferase: POX_d05974; lipase ATG15: POX_f08315.
3. 1-Acylglycerol => Glycerol. 1-Acylglycerol + H2O <=> Glycerol + Fatty acid (R01351, EC 3.1.1.23). Catalysed by acylglycerol lipase: POX_a01348; acylglycerol lipase: POX_c04673.

Further reactions
- sn-Glycerol 3-phosphate => Glycerol. sn-Glycerol 3-phosphate + H2O <=> Glycerol + Orthophosphate (R00841, EC 3.1.3.21). Catalysed by glycerol-1-phosphatase: POX_d05602.
- Glycerol => sn-Glycerol 3-phosphate. ATP + Glycerol <=> ADP + sn-Glycerol 3-phosphate (R00847, EC 2.7.1.30). Catalysed by glycerol kinase: POX_a00984, POX_a01516.
- 1-Acylglycerol => 1,2-Diacyl-sn-glycerol. Acyl-CoA + 1-Acylglycerol <=> CoA + 1,2-Diacyl-sn-glycerol (R03755, EC 2.3.1.22). Catalysed by 2-acylglycerol O-acyltransferase 2: POX_h09597.
- Digalactosyl-diacylglycerol => 1,2-Diacyl-3-beta-D-galactosyl-sn-glycerol. Digalactosyl-diacylglycerol + H2O <=> 1,2-Diacyl-3-beta-D-galactosyl-sn-glycerol + D-Galactose (R04470, EC 3.2.1.22). Catalysed by alpha-galactosidase: POX_e06536, POX_f07538.
- 1,2-Diacyl-sn-glycerol => Triacylglycerol. Phospholipid + 1,2-Diacyl-sn-glycerol <=> Lysophospholipid + Triacylglycerol (R05333, EC 2.3.1.158). Catalysed by phospholipid:diacylglycerol acyltransferase: POX_b03253.
- 1-Acylglycerol => 1,2-Diacyl-sn-glycerol. 2,3-Dehydroacyl-CoA + 1-Acylglycerol <=> CoA + 1,2-Diacyl-sn-glycerol (R03756, EC 2.3.1.22). Catalysed by 2-acylglycerol O-acyltransferase 2: POX_h09597.
- Glycerone => Glycerone phosphate. ATP + Glycerone <=> ADP + Glycerone phosphate (R01011, EC 2.7.1.29). Catalysed by triose/dihydroxyacetone kinase / FAD-AMP lyase (cyclizing): POX_d05390, POX_f08145.
- D-Glyceraldehyde <=> D-Glycerate. D-Glyceraldehyde + NAD+ + H2O <=> D-Glycerate + NADH + H+ (R01752, EC 1.2.1.3). Catalysed by aldehyde dehydrogenase (NAD+): POX_b02399, POX_d04855, POX_f08029, POX_g08854.
- D-Glycerate => 3-Phospho-D-glycerate. ATP + D-Glycerate <=> ADP + 3-Phospho-D-glycerate (R01514, EC 2.7.1.31). Catalysed by D-glycerate 3-kinase: POX_b02273.
- Glycerol <=> D-Glyceraldehyde. Glycerol + NADP+ <=> D-Glyceraldehyde + NADPH + H+ (R01041, EC 1.1.1.2). Catalysed by alcohol dehydrogenase (NADP+): POX_a01664, POX_b02064, POX_b02784, POX_c04734, POX_d05723, POX_d05864, POX_g08906.

Name of this pathway: Glycerolipid metabolism - Penicillium oxalicum
KEGG pathway pou00561
Class: Metabolism > Lipid metabolism

Modules complete in this genome
- Acylglycerol degradation (M00098)
- Triacylglycerol biosynthesis (M00089)
